Organism: Zea mays

Receptors in cell-cell communication lists:
A0A3L6DAE3: listed by PlantPhoneDB; from orthologs
A0A3L6FV11: listed by PlantPhoneDB; from orthologs
B6SZF5: listed by PlantPhoneDB; from orthologs
C0PM12: listed by PlantPhoneDB; from orthologs
EREB160: listed by PlantPhoneDB; from orthologs
LOC100280155: listed by PlantPhoneDB; from orthologs
LOC100281835: listed by PlantPhoneDB; from orthologs

Ligand: B6T724